A KEGG organism pathway
Organism: Schistocerca gregaria (desert locust) (Eukaryotes > Animals > Insects > other Insecta)
Projected from a reference pathway through KEGG orthologs, so not all of it need apply to this organism.

Reactions:
- Retinal => Retinoate. Retinal + NAD+ + H2O <=> Retinoate + NADH + H+ (R02123, EC 1.2.1.36). Catalysed by retinal dehydrogenase: 126267290, 126281049, 126365833, 126365834.
- Retinoate => all-trans-Retinoyl-beta-glucuronide. Retinoate + UDP-glucuronate <=> all-trans-Retinoyl-beta-glucuronide + UDP (R02902, EC 2.4.1.17). Catalysed by glucuronosyltransferase: 126281744, 126284862, 126354280.
- 11-cis-Retinol => 11-cis-Retinyl palmitate. Palmitoyl-CoA + 11-cis-Retinol <=> CoA + 11-cis-Retinyl palmitate (R08381, EC 2.3.1.76). Catalysed by diacylglycerol O-acyltransferase 1: mdy (126272294).
- 9-cis-Retinal => 9-cis-Retinoic acid. 9-cis-Retinal + NAD+ + H2O <=> 9-cis-Retinoic acid + NADH + H+ (R08385, EC 1.2.1.36). Catalysed by retinal dehydrogenase: 126267290, 126281049, 126365833, 126365834.
- 9-cis-Retinol <=> 9-cis-Retinal. 9-cis-Retinol + NADP+ <=> 9-cis-Retinal + NADPH + H+ (R08383, EC 1.1.1.-). Catalysed by dehydrogenase/reductase SDR family member 4: Dhrs4 (126356318); retinol dehydrogenase 12: 126298000, 126299404, 126365877, 126365891.
- Retinol <=> Retinal. Retinol + NAD+ <=> Retinal + NADH + H+ (R02124, EC 1.1.1.1, 1.1.1.105). Catalysed by S-(hydroxymethyl)glutathione dehydrogenase / alcohol dehydrogenase: Fdh (126281954), 126319950; all-trans-retinol dehydrogenase (NAD+): 126278095, 126304725.
- Retinol => Retinyl ester. Acyl-CoA + Retinol <=> CoA + Retinyl ester (R02366, EC 2.3.1.76). Catalysed by diacylglycerol O-acyltransferase 1: mdy.
- Retinol <=> Retinyl palmitate. Palmitoyl-CoA + Retinol <=> CoA + Retinyl palmitate (R02367, EC 2.3.1.76). Catalysed by diacylglycerol O-acyltransferase 1: mdy.
- Retinol <=> Retinal. Retinol + NADP+ <=> Retinal + NADPH + H+ (R08379, EC 1.1.1.300). Catalysed by dehydrogenase/reductase SDR family member 4: Dhrs4; retinol dehydrogenase 12: 126298000, 126299404, 126365877, 126365891.

The pathway described above: Retinol metabolism - Schistocerca gregaria (desert locust)
KEGG pathway sgre00830
Class: Metabolism > Metabolism of cofactors and vitamins
